CTP biosynthesis via de novo pathway in Bacteroides acidifaciens

Class: Pyrimidine metabolism. Proteins placed by automatic annotation (unreviewed entries).

Sub-pathway: UDP from UMP (UMPK route)
Step 1 of 1: UMP kinase (EC 2.7.4.22). Genes: pyrH (E5356_10970, A0A3L7Z443)
  UMP + ATP = UDP + ADP [RHEA:24400]

Sub-pathway: CTP from UDP
Step 2 of 2: CTP synthase (glutamine hydrolyzing) (EC 6.3.4.2). Genes: pyrG (E5356_01980, A0A3L8A9J6)
  UTP + L-glutamine + ATP + H2O = CTP + L-glutamate + ADP + phosphate + 2 H(+) [RHEA:26426]
  L-glutamine + H2O = L-glutamate + NH4(+) [RHEA:15889]
  UTP + NH4(+) + ATP = CTP + ADP + phosphate + 2 H(+) [RHEA:16597]
